One subsystem of KBase model GCF_000830985.1, a genome-scale metabolic model of Marinobacter similis: 4 reactions and 9 genes.
The model file names no subsystems; reactions are grouped by the subsystem or pathway that their identifiers have in BiGG, VMH, KEGG or MetaCyc, so a group may be only a fragment of its pathway.

1. 3-Hydroxypropionyl-CoA hydro-lyase, EC 4.2.1.116, 4.2.1.17
   3-Hydroxypropanoyl-CoA <-> H2O + Acrylyl-CoA  (cytosol)
   Genes: AU14_RS04285 and AU14_RS02810 and AU14_RS14835 and AU14_RS16065 and AU14_RS01825 and AU14_RS10215 and AU14_RS05795

2. L-aspartate 1-carboxy-lyase (beta-alanine-forming), EC 4.1.1.11, 4.1.1.15
   L-Aspartate + H+ -> CO2 + beta-Alanine  (cytosol)

3. 3-aminopropanal:NAD+ oxidoreductase, EC 1.2.1.-, 1.2.1.19, 1.2.1.3
   NADH + 2 H+ + beta-Alanine <-> H2O + NAD + 3-Aminopropanal  (cytosol)
   Genes: AU14_RS07890

4. (R)-Pantoate:beta-alanine ligase (AMP-forming), EC 6.3.2.1
   ATP + beta-Alanine + Pantoate -> PPi + AMP + 2 H+ + PAN  (cytosol)
   Genes: AU14_RS11480

Genes: AU14_RS04285, AU14_RS02810, AU14_RS14835, AU14_RS16065, AU14_RS01825, AU14_RS10215, AU14_RS05795, AU14_RS07890, AU14_RS11480

Subsystem: beta-Alanine metabolism